# Nitrogen metabolism - Dehalococcoides sp. UCH007
KEGG pathway duc00910
Organism: Dehalococcoides sp. UCH007 (Prokaryotes > Bacteria > Chloroflexota > Dehalococcoides)
Genes are placed on KEGG's reference pathway by orthology. The organism may not use every step.
Class: Metabolism > Energy metabolism

[Reactions]
Ammonia => L-Glutamine. ATP + L-Glutamate + Ammonia <=> ADP + Orthophosphate + L-Glutamine (R00253, EC 6.3.1.2). Catalysed by glutamine synthetase: glnA (UCH007_09020), glnA (UCH007_13560).
L-Glutamate <=> Ammonia. L-Glutamate + NADP+ + H2O <=> 2-Oxoglutarate + Ammonia + NADPH + H+ (R00248, EC 1.4.1.13). Catalysed by glutamate synthase (NADPH) small chain: sudA (UCH007_00360).
L-Glutamine => L-Glutamate. 2 L-Glutamate + NADP+ <=> L-Glutamine + 2-Oxoglutarate + NADPH + H+ (R00114, EC 1.4.1.13). Catalysed by glutamate synthase (NADPH) small chain: sudA.
CO2 => HCO3-. HCO3- + H+ <=> CO2 + H2O (R10092, EC 4.2.1.1). Catalysed by carbonic anhydrase: UCH007_08990.
